# Cell wall organisation > cutin and suberin > export > wax lipid exporter (CER5)

Organism: Daucus carota
Source: MapMan bin assignment (PLAZA 5.0)

Genes assigned to this bin (3):
- DCAR_002084
- DCAR_029966
- DCAR_029967

Identifier: 21.9.4.2
Parent bin: Cell wall organisation > cutin and suberin > export
